MapMan bin: RNA biosynthesis > RNA polymerase II-dependent transcription > transcription co-activation > TAF module shared with SAGA/TFIId complexes > component TAF6
Species: Carica papaya
Database: MapMan bin assignment (PLAZA 5.0)
Identifier: 15.3.4.1.2
Parent bin: RNA biosynthesis > RNA polymerase II-dependent transcription > transcription co-activation > TAF module shared with SAGA/TFIId complexes

Genes assigned to this bin (3):
- Cpa.g.sc12.241
- Cpa.g.sc132.56
- Cpa.g.sc132.59
